EMBL GEMs Microvirga lotononidis WSM3557: Butanoate metabolism
Organism: Microvirga lotononidis WSM3557
3 reactions and 4 genes.
The model file names no subsystems; reactions are grouped by the subsystem or pathway that their identifiers have in BiGG, VMH, KEGG or MetaCyc, so a group may be only a fragment of its pathway.

1. R R  butanediol dehydrogenase, EC 1.1.1.4
   NAD+ + R R 2 3 Butanediol ⇌ H+ + NADH + R Acetoin  (cytosol)
   Genes: WP_009493150.1

2. Acetoin dehydrogenase, EC 1.1.1.303
   NAD+ + R Acetoin → H+ + NADH + Diacetyl  (cytosol)
   Genes: WP_009763003.1

3. HCO3 equilibration reaction, EC 4.2.1.1
   CO2 + H2O ⇌ H+ + Bicarbonate  (cytosol)
   Genes: WP_009490829.1 or WP_009492229.1 (can also be spontaneous)